EMBL GEMs Acidithiobacillus ferrivorans SS3: Transport, extracellular
Organism: Acidithiobacillus ferrivorans SS3
27 reactions and 10 genes.
The model file names no subsystems; reactions are grouped by the subsystem or pathway that their identifiers have in BiGG, VMH, KEGG or MetaCyc, so a group may be only a fragment of its pathway.

1. Acetaldehyde reversible transport (ACALDt)
   Acetaldehyde [extracellular space] <=> Acetaldehyde [cytosol]
   Genes: none (spontaneous)

2. ARGtiDF (ARGt5r)
   L-Arginine [extracellular space] <=> L-Arginine [cytosol]
   Genes: WP_014028509.1

3. Benzoate transport (diffusion) (BZt)
   Benzoate [extracellular space] <=> Benzoate [cytosol]
   Genes: none (spontaneous)

4. CO2 transporter via diffusion (CO2t)
   CO2 [extracellular space] <=> CO2 [cytosol]
   Genes: none (spontaneous)

5. Deoxyadenosine transport in via proton symport (DADNt2)
   Deoxyadenosine [extracellular space] + H+ [extracellular space] => Deoxyadenosine [cytosol] + H+ [cytosol]
   Genes: WP_014029708.1

6. Ethanolamine transport via diffusion  extracellular (ETHAt)
   Ethanolamine [extracellular space] <=> Ethanolamine [cytosol]

7. Glyceraldehyde facilitated diffusion (GLYALDt)
   D-Glyceraldehyde [extracellular space] <=> D-Glyceraldehyde [cytosol]
   Genes: WP_014028928.1

8. Glycerol transport via channel (GLYCt)
   Glycerol [cytosol] <=> Glycerol [extracellular space]
   Genes: WP_014028928.1

9. Glycine reversible transport via proton symport (GLYt2r)
   Glycine [extracellular space] + H+ [extracellular space] <=> Glycine [cytosol] + H+ [cytosol]
   Genes: WP_014028072.1

10. Guanosine transport in via proton symport (GSNt2)
   Guanosine [extracellular space] + H+ [extracellular space] => Guanosine [cytosol] + H+ [cytosol]
   Genes: WP_014029708.1

11. H2O transport via diffusion (H2Ot)
   H2O [extracellular space] <=> H2O [cytosol]
   Genes: WP_014028928.1 (can also be spontaneous)

12. H2St
   Hydrogen sulfide [extracellular space] <=> Hydrogen sulfide [cytosol]
   Genes: none (spontaneous)

13. Potassium reversible transport  via proton symport (Kt2r)
   H+ [extracellular space] + Potassium [extracellular space] => H+ [cytosol] + Potassium [cytosol]
   Genes: WP_014029096.1

14. L lactate reversible transport via proton symport (L_LACt2r)
   H+ [extracellular space] + L-Lactate [extracellular space] <=> H+ [cytosol] + L-Lactate [cytosol]

15. LYStiDF (LYSt5r)
   L-Lysine [extracellular space] <=> L-Lysine [cytosol]
   Genes: WP_014028509.1

16. Sodium proton antiporter  HNA is 11 (NAt3_1)
   Sodium [cytosol] + H+ [extracellular space] => H+ [cytosol] + Sodium [extracellular space]
   Genes: WP_014028626.1

17. Ammonia reversible transport (NH4t)
   Ammonium [extracellular space] <=> Ammonium [cytosol]
   Genes: WP_014027742.1 or WP_014027745.1 (can also be spontaneous)

18. NO transport (diffusion) (NOt)
   Nitric oxide [extracellular space] <=> Nitric oxide [cytosol]

19. O2 transport  diffusion (O2t)
   O2 [extracellular space] <=> O2 [cytosol]
   Genes: none (spontaneous)

20. Phosphate reversible transport via symport (PIt2r)
   H+ [extracellular space] + Phosphate [extracellular space] <=> H+ [cytosol] + Phosphate [cytosol]
   Genes: WP_014029385.1

21. Pyridoxine transport via diffusion (PYDXNtr)
   Pyridoxine [extracellular space] <=> Pyridoxine [cytosol]

22. Spermidine transport out via proton antiport (SPMDt3)
   Spermidine [cytosol] + H+ [extracellular space] => H+ [cytosol] + Spermidine [extracellular space]
   Genes: WP_014029239.1

23. Urea transport via facilitate diffusion (UREAt)
   Urea [extracellular space] <=> Urea [cytosol]
   Genes: WP_014028928.1

24. Xanthine reversible transport (XANt)
   Xanthine [extracellular space] <=> Xanthine [cytosol]

25. Xanthosine transport in via proton symport (XTSNt2)
   H+ [extracellular space] + Xanthosine [extracellular space] <=> H+ [cytosol] + Xanthosine [cytosol]
   Genes: WP_014029708.1

26. Ornithine transport via diffusion (ORNt)
   Ornithine [extracellular space] <=> Ornithine [cytosol]
   Genes: WP_014028509.1

27. Putrescine/ornithine antiporter (PTRCORNt7)
   Ornithine [cytosol] + Putrescine [extracellular space] <=> Putrescine [cytosol] + Ornithine [extracellular space]